Cysteine and methionine metabolism in Prevotella brunnea
Subsystem of 2508867.3 (emmamglass/ProbioticsAndWomensHealth), a genome-scale metabolic model of Prevotella brunnea. It holds 17 reactions and 21 genes.
The model file names no subsystems; reactions are grouped by the subsystem or pathway that their identifiers have in BiGG, VMH, KEGG or MetaCyc, so a group may be only a fragment of its pathway.
Gene identifiers with a prefix, such as pmz:HMPREF0659_A5807, appear to be sequence matches in KEGG and can belong to other species.

reaction | equation | compartment | EC | gene rule | PMID
L-Serine hydro-lyase (deaminating) | L-Serine ⇌ Dehydroalanine + H2O | cytosol | 4.3.1.17 | pmz:HMPREF0659_A5807 | -
L-Cystine L-Cysteine-Lyase (Deaminating) | L-Cystine + H2O ⇌ Thiocysteine + NH3 + Pyruvate | cytosol | 4.4.1.1, 4.4.1.8 | pit:PIN17_A0842 | -
Beta-cystathionase | (2R)-2-azaniumyl-4-{[(2R)-2-azaniumyl-2-carboxylatoethyl]sulfanyl}butanoate + H2O → NH3 + Pyruvate + Homocysteine | cytosol | 4.4.1.8 | pit:PIN17_A0842 | -
5-Methyltetrahydrofolate:L-homocysteine S-methyltransferase | 5-Methyltetrahydrofolate + Homocysteine ⇌ L-Methionine + Tetrahydrofolate | cytosol | 2.1.1.13 | daa:AKL17_2636 | -
Methionine Adenosyltransferase | L-Methionine + H2O + ATP → Phosphate + PPi + S-Adenosyl-L-methionine + H+ | cytosol | 2.5.1.6 | pit:PIN17_A0652 | -
DNA (cytosine-5-)-methyltransferase | DNA cytosine + S-Adenosyl-L-methionine ⇌ DNA 5-methylcytosine + S-Adenosyl-homocysteine + H+ | cytosol | 2.1.1.37 | nme:NMB1033 or ere:EUBREC_0628 or ank:AnaeK_3948 or gle:CJD39_08640 or plk:CIK06_12005 or nae:BHE16_09750 or azi:AzCIB_0130 or pfus:ADJ77_01270 | -
S-Adenosyl-L-homocysteine homocysteinylribohydrolase | H2O + S-Adenosyl-homocysteine ⇌ S-Ribosylhomocysteine + Adenine | cytosol | 3.2.2.9 | pit:PIN17_A1912 | -
5'-methylthioadenosine nucleosidase | 5-Methylthioadenosine + H2O ⇌ 5-Methylthio-D-ribose + Adenine | cytosol | 3.2.2.16, 3.2.2.9 | pit:PIN17_A1912 | -
S-(5-deoxy-D-ribos-5-yl)-L-homocysteine homocysteine-lyase[(4S)-4,5-dihydroxypentan-2,3-dione-forming] | S-Ribosylhomocysteine → N-(3-Oxododecanoyl)homoserine lactone + Homocysteine | cytosol | 4.4.1.21 | pje:CRM71_13110 | -
L-methionine:oxidized-thioredoxin S-oxidoreductase | H2O + L-Methionine + trdox ⇌ L-Methionine S-oxide + trdrd | cytosol | 1.8.4.13, 1.8.4.14 | pit:PIN17_A0063 | -
(R)-2-hydroxyacid:NAD+ oxidoreductase | (2R)-3-Sulfolactate + NAD ⇌ 3-Sulfopyruvate + NADH + H+ | cytosol | 1.1.1.272, 1.1.1.337 | pit:PIN17_A0937 | -
Homoserine O-Succinyltransferase | L-Homoserine + Succinyl-CoA → O-Succinyl-L-homoserine + CoA | cytosol | 2.3.1.46 | ald:GFH31_06480 | -
Acetyl-CoA:L-homoserine O-acetyltransferase | Acetyl-CoA + L-Homoserine → CoA + O-Acetyl-L-homoserine | cytosol | 2.3.1.31 | ald:GFH31_06480 | -
O-Acetyl-L-Homoserine:Hydrogen Sulfide S-(3-Amino-3-Carboxypropyl)Transferase | H2S + O-Acetyl-L-homoserine → Homocysteine + Acetate | cytosol | 2.5.1.49, 4.2.99.10 | aok:A3BBH6_28620 | -
Serine Acetyltransferase | Acetyl-CoA + L-Serine ⇌ CoA + O-Acetyl-L-serine | cytosol | 2.3.1.30 | mpl:Mpal_1220 | -
Cysteine Synthase | H2S + O-Acetyl-L-serine → Acetate + L-Cysteine | cytosol | 2.5.1.47, 2.5.1.65 | pfla:Pflav_073950 | -
L-Cysteine Hydrogen-Sulfide-Lyase (Deaminating; Pyruvate-Forming) | H2O + L-Cysteine → NH3 + Pyruvate + H+ + H2S | cytosol | 4.1.99.1, 4.4.1.1, 4.4.1.28 | mvu:Metvu_0638 or pit:PIN17_A0842 | -

Genes: aok:A3BBH6_28620, mvu:Metvu_0638, pit:PIN17_A0842, pmz:HMPREF0659_A5807, pfla:Pflav_073950, nme:NMB1033, ere:EUBREC_0628, ank:AnaeK_3948, gle:CJD39_08640, plk:CIK06_12005, nae:BHE16_09750, azi:AzCIB_0130, pfus:ADJ77_01270, pit:PIN17_A0652, pit:PIN17_A1912, pit:PIN17_A0937, pit:PIN17_A0063, pje:CRM71_13110, ald:GFH31_06480, mpl:Mpal_1220, daa:AKL17_2636